EMBL GEMs Pseudoxanthomonas suwonensis 11 1: Glyoxylate Metabolism
Organism: Pseudoxanthomonas suwonensis 11 1
3 reactions and 2 genes.
The model file names no subsystems; reactions are grouped by the subsystem or pathway that their identifiers have in BiGG, VMH, KEGG or MetaCyc, so a group may be only a fragment of its pathway.

1. Glycerate kinase (GLYCK), EC 2.7.1.31
   ATP + (R)-Glycerate => 3-Phospho-D-glycerate + ADP + H+  (cytosol)
   Genes: WP_013534458.1

2. Glycolate dehydrogenase (NAD) (GLYCLTDx), EC 1.1.1.79
   Glyoxylate + H+ + Nicotinamide adenine dinucleotide - reduced => Glycolate + Nicotinamide adenine dinucleotide  (cytosol)
   Genes: WP_013535613.1

3. Glycolate dehydrogenase (NADP) (GLYCLTDy), EC 1.1.1.79
   Glyoxylate + H+ + Nicotinamide adenine dinucleotide phosphate - reduced => Glycolate + Nicotinamide adenine dinucleotide phosphate  (cytosol)
   Genes: WP_013535613.1